Trehalose biosynthesis in Mycobacterium [tuberculosis] TKK-01-0051

Class: Glycan biosynthesis. Proteins placed by automatic annotation (unreviewed entries).

Member: trehalose-phosphatase (EC 3.1.3.12). Genes: K875_01302 (A0A051UI48)
  alpha,alpha-trehalose 6-phosphate + H2O = alpha,alpha-trehalose + phosphate [RHEA:23420]
Other members. Genes: K875_02576 (A0A051U3V1)
